MapMan bin: Chromatin organisation > histone chaperone activities > FACT histone chaperone complex > component SSRP
Species: Trochodendron aralioides
Database: MapMan bin assignment (PLAZA 5.0)
Identifier: 12.2.2.2
Parent bin: Chromatin organisation > histone chaperone activities > FACT histone chaperone complex

Genes assigned to this bin (1):
- TAR622G1354
